glysoja_036849 targets
Glycine soja, PlantRegMap

Method: promoter scan with the factor's binding motif, no further support

Genes with the motif in their promoter (514):
glysoja_018886, glysoja_042200, glysoja_000530, glysoja_031925, glysoja_028510, glysoja_028418, glysoja_004933, glysoja_018906, glysoja_000560, glysoja_032772, glysoja_001118, glysoja_045711, glysoja_044760, glysoja_034086, glysoja_029764, glysoja_022513, glysoja_005249, glysoja_009367, glysoja_008568, glysoja_014409, glysoja_028618, glysoja_014337, glysoja_016365, glysoja_016981, glysoja_028071,
glysoja_040210, glysoja_039985, glysoja_025212, glysoja_049495, glysoja_005072, glysoja_026861, glysoja_000969, glysoja_006232, glysoja_044578, glysoja_004710, glysoja_034130, glysoja_034069, glysoja_027185, glysoja_010352, glysoja_002846, glysoja_022178, glysoja_008103, glysoja_001642, glysoja_034226, glysoja_001967, glysoja_017233, glysoja_006220, glysoja_037494, glysoja_007399, glysoja_025292,
glysoja_016357, glysoja_049543, glysoja_024596, glysoja_034511, glysoja_019298, glysoja_033488, glysoja_033973, glysoja_036771, glysoja_006071, glysoja_038767, glysoja_029061, glysoja_008814, glysoja_013484, glysoja_006163, glysoja_004892, glysoja_036880, glysoja_032430, glysoja_007405, glysoja_004294, glysoja_047392, glysoja_013927, glysoja_034517, glysoja_038864, glysoja_044177, glysoja_039785,
glysoja_012150, glysoja_050024, glysoja_043128, glysoja_035914, glysoja_033923, glysoja_006352, glysoja_026558, glysoja_004120, glysoja_020621, glysoja_038415, glysoja_028940, glysoja_036941, glysoja_020237, glysoja_009653, glysoja_036352, glysoja_022562, glysoja_037571, glysoja_027081, glysoja_044222, glysoja_030128, glysoja_041297, glysoja_039287, glysoja_047773, glysoja_013763, glysoja_020001,
glysoja_021457, glysoja_029514, glysoja_004781, glysoja_004922, glysoja_001638, glysoja_004115, glysoja_031177, glysoja_026677, glysoja_028836, glysoja_000432, glysoja_011565, glysoja_044023, glysoja_023454, glysoja_003981, glysoja_006978, glysoja_008565, glysoja_020291, glysoja_044457, glysoja_022991, glysoja_001761, glysoja_017537, glysoja_009877, glysoja_001565, glysoja_033423, glysoja_014254,
glysoja_030867, glysoja_038595, glysoja_015763, glysoja_043409, glysoja_024169, glysoja_041129, glysoja_012626, glysoja_008171, glysoja_017142, glysoja_026347, glysoja_022019, glysoja_014632, glysoja_007112, glysoja_042101, glysoja_042861, glysoja_043682, glysoja_014367, glysoja_021296, glysoja_025899, glysoja_035096, glysoja_018982, glysoja_018889, glysoja_029680, glysoja_020189, glysoja_036300,
glysoja_009879, glysoja_043439, glysoja_019451, glysoja_048228, glysoja_024585, glysoja_007757, glysoja_038609, glysoja_013215, glysoja_007531, glysoja_006167, glysoja_012531, glysoja_046553, glysoja_041274, glysoja_007146, glysoja_004956, glysoja_008759, glysoja_025956, glysoja_032592, glysoja_010047, glysoja_027701, glysoja_028270, glysoja_022179, glysoja_029754, glysoja_032717, glysoja_003725,
glysoja_033313, glysoja_028043, glysoja_035074, glysoja_028405, glysoja_007842, glysoja_032166, glysoja_030493, glysoja_018660, glysoja_044020, glysoja_026446, glysoja_020657, glysoja_020247, glysoja_016452, glysoja_046608, glysoja_037648, glysoja_006381, glysoja_025084, glysoja_043596, glysoja_017826, glysoja_026632, glysoja_012177, glysoja_048235, glysoja_036466, glysoja_026338, glysoja_044186,
glysoja_014105, glysoja_028008, glysoja_039313, glysoja_045038, glysoja_022916, glysoja_035125, glysoja_007235, glysoja_014068, glysoja_001479, glysoja_028926, glysoja_000301, glysoja_006045, glysoja_028894, glysoja_049381, glysoja_028070, glysoja_045651, glysoja_043299, glysoja_011832, glysoja_038165, glysoja_047974, glysoja_042586, glysoja_044831, glysoja_032990, glysoja_043881, glysoja_007528,
glysoja_041313, glysoja_011197, glysoja_041776, glysoja_021317, glysoja_031155, glysoja_022860, glysoja_010698, glysoja_005087, glysoja_029714, glysoja_024154, glysoja_025968, glysoja_002429, glysoja_043717, glysoja_004739, glysoja_046302, glysoja_046360, glysoja_037308, glysoja_034887, glysoja_049075, glysoja_007893, glysoja_021553, glysoja_019933, glysoja_038060, glysoja_006691, glysoja_029438,
glysoja_020433, glysoja_032303, glysoja_046050, glysoja_023509, glysoja_043595, glysoja_027668, glysoja_022393, glysoja_048132, glysoja_047024, glysoja_049303, glysoja_002971, glysoja_018751, glysoja_015819, glysoja_040818, glysoja_050271, glysoja_049063, glysoja_004735, glysoja_039763, glysoja_046139, glysoja_038384, glysoja_048157, glysoja_009071, glysoja_015492, glysoja_001925, glysoja_008900,
glysoja_015318, glysoja_006984, glysoja_024747, glysoja_012160, glysoja_032670, glysoja_044171, glysoja_003588, glysoja_007846, glysoja_036537, glysoja_021064, glysoja_044188, glysoja_005258, glysoja_018673, glysoja_030723, glysoja_042313, glysoja_035379, glysoja_034401, glysoja_030909, glysoja_024133, glysoja_044178, glysoja_023074, glysoja_030102, glysoja_010366, glysoja_020024, glysoja_019041,
glysoja_016292, glysoja_000785, glysoja_004103, glysoja_014946, glysoja_024148, glysoja_030894, glysoja_034189, glysoja_040243, glysoja_034794, glysoja_006713, glysoja_000111, glysoja_042338, glysoja_042984, glysoja_016927, glysoja_040342, glysoja_022439, glysoja_030578, glysoja_028783, glysoja_024174, glysoja_037833, glysoja_016513, glysoja_025967, glysoja_038089, glysoja_016683, glysoja_010393,
glysoja_001239, glysoja_007332, glysoja_040733, glysoja_023161, glysoja_024315, glysoja_042509, glysoja_046478, glysoja_003581, glysoja_038969, glysoja_046040, glysoja_021683, glysoja_029589, glysoja_002587, glysoja_025891, glysoja_037453, glysoja_006399, glysoja_022679, glysoja_033572, glysoja_022613, glysoja_045367, glysoja_015787, glysoja_046528, glysoja_001014, glysoja_000628, glysoja_011327,
glysoja_040647, glysoja_007424, glysoja_048686, glysoja_011917, glysoja_011311, glysoja_000775, glysoja_012480, glysoja_048822, glysoja_040643, glysoja_030516, glysoja_044173, glysoja_041765, glysoja_018182, glysoja_030515, glysoja_016644, glysoja_031404, glysoja_008671, glysoja_002331, glysoja_047272, glysoja_038389, glysoja_026301, glysoja_046646, glysoja_019623, glysoja_014453, glysoja_031293,
glysoja_045210, glysoja_040685, glysoja_010535, glysoja_001238, glysoja_046087, glysoja_042473, glysoja_044182, glysoja_021430, glysoja_012296, glysoja_031001, glysoja_037269, glysoja_030624, glysoja_027982, glysoja_024516, glysoja_027190, glysoja_038740, glysoja_038505, glysoja_045039, glysoja_033484, glysoja_025518, glysoja_047285, glysoja_032733, glysoja_001882, glysoja_042291, glysoja_027120,
glysoja_030997, glysoja_025751, glysoja_000541, glysoja_036587, glysoja_028161, glysoja_038640, glysoja_007622, glysoja_030560, glysoja_004696, glysoja_038131, glysoja_023866, glysoja_036131, glysoja_049426, glysoja_026662, glysoja_019868, glysoja_004589, glysoja_002513, glysoja_046375, glysoja_007008, glysoja_046760, glysoja_021230, glysoja_046816, glysoja_014578, glysoja_022982, glysoja_044025,
glysoja_027959, glysoja_000694, glysoja_019426, glysoja_036233, glysoja_004700, glysoja_020857, glysoja_015319, glysoja_023079, glysoja_015703, glysoja_041041, glysoja_021355, glysoja_016508, glysoja_041376, glysoja_008173, glysoja_017285, glysoja_041336, glysoja_017072, glysoja_032451, glysoja_015270, glysoja_014555, glysoja_007758, glysoja_049157, glysoja_032752, glysoja_025678, glysoja_030361,
glysoja_049922, glysoja_032724, glysoja_035131, glysoja_032557, glysoja_014827, glysoja_009281, glysoja_041855, glysoja_027025, glysoja_040504, glysoja_040465, glysoja_023064, glysoja_040314, glysoja_030995, glysoja_026290, glysoja_005839, glysoja_045611, glysoja_013272, glysoja_025909, glysoja_031607, glysoja_013219, glysoja_050381, glysoja_022800, glysoja_023059, glysoja_047312, glysoja_003880,
glysoja_024238, glysoja_011709, glysoja_040678, glysoja_011359, glysoja_017488, glysoja_010953, glysoja_035653, glysoja_023446, glysoja_036448, glysoja_036104, glysoja_011678, glysoja_040518, glysoja_003720, glysoja_000085, glysoja_013485, glysoja_040473, glysoja_006244, glysoja_039026, glysoja_032824, glysoja_006318, glysoja_045260, glysoja_034723, glysoja_042290, glysoja_044016, glysoja_033552,
glysoja_044894, glysoja_033445, glysoja_043841, glysoja_004514, glysoja_025350, glysoja_013465, glysoja_007212, glysoja_015554, glysoja_036750, glysoja_003360, glysoja_006919, glysoja_031672, glysoja_037570, glysoja_017189
